2803918.3 (emmamglass/ProbioticsAndWomensHealth): beta-Alanine metabolism
Organism: Marinobacter mangrovi
9 reactions and 30 genes.
The model file names no subsystems; reactions are grouped by the subsystem or pathway that their identifiers have in BiGG, VMH, KEGG or MetaCyc, so a group may be only a fragment of its pathway.
The model names genes by KEGG entries, such as arr:ARUE_c04700. These are probably homologs, not this organism's own genes.

1. 3-Hydroxypropionyl-CoA hydro-lyase, EC 4.2.1.116, 4.2.1.17
   3-Hydroxypropanoyl-CoA <=> Acrylyl-CoA + H2O  (cytosol)
   Genes: arr:ARUE_c04700 or hmi:soil367_15315 or asoc:CB4_02579 or msq:BKP64_06765 or dex:HWD60_13890 or maq:Maqu_2490 or mcht:MCHIJ_42380

2. Propanoyl-Coa:(Acceptor) 2,3-Oxidoreductase, EC 1.3.99.3
   Acrylyl-CoA + FADH2 => FAD + Propionyl-CoA  (cytosol)
   Genes: brk:CWS35_35550 or bme:BMEII0495 or bja:blr7270 or msx:AU14_16170 or mad:HP15_1008 or mari:ACP86_15220 or mari:ACP86_06615 or rca:Rcas_1889 or fre:Franean1_4497 or rby:CEJ39_14080 or rpt:Rpal_0885 or sen:SACE_5025 or msr:AU15_20505 or pht:BLM14_15080

3. 3-aminopropanal:NAD+ oxidoreductase, EC 1.2.1.-, 1.2.1.19, 1.2.1.3
   3-Aminopropanal + H2O + NAD <=> beta-Alanine + NADH + 2 H+  (cytosol)
   Genes: bxe:Bxe_A0172 or mad:HP15_3945 or sld:T261_0279

4. 3-Aminopropanoate:2-oxoglutarate aminotransferase, EC 2.6.1.19, 2.6.1.55
   2-Oxoglutarate + beta-Alanine <=> 3-Oxopropanoate + L-Glutamate  (cytosol)
   Genes: mme:Marme_0046 or hmi:soil367_01600

5. 3-Oxopropanoate:NAD+ oxidoreductase (decarboxylating,, EC 1.2.1.18, 1.2.1.27
   NAD + CoA + 3-Oxopropanoate <=> NADH + CO2 + Acetyl-CoA  (cytosol)
   Genes: maq:Maqu_2133

6. 3-Oxopropanoate:NADP+ oxidoreductase (decarboxylating,, EC 1.2.1.18
   NADP + CoA + 3-Oxopropanoate <=> NADPH + CO2 + Acetyl-CoA  (cytosol)
   Genes: maq:Maqu_2133

7. Pantoate:Beta-Alanine Ligase (Amp-Forming), EC 6.3.2.1
   ATP + beta-Alanine + Pantoate => PAN + PPi + AMP + 2 H+  (cytosol)
   Genes: msx:AU14_11890

8. Malonyl-CoA Decarboxylase, EC 4.1.1.9
   H+ + Malonyl-CoA => CO2 + Acetyl-CoA  (cytosol)
   Genes: sme:SMa0151

9. L-Aspartate 1-Carboxy-Lyase (Beta-Alanine-Forming), EC 4.1.1.11, 4.1.1.15
   L-Aspartate + H+ => beta-Alanine + CO2  (cytosol)
   Genes: mari:ACP86_07250

Genes: arr:ARUE_c04700, hmi:soil367_15315, asoc:CB4_02579, msq:BKP64_06765, dex:HWD60_13890, maq:Maqu_2490, mcht:MCHIJ_42380, brk:CWS35_35550, bme:BMEII0495, bja:blr7270, msx:AU14_16170, mad:HP15_1008, mari:ACP86_15220, mari:ACP86_06615, rca:Rcas_1889, fre:Franean1_4497, rby:CEJ39_14080, rpt:Rpal_0885, sen:SACE_5025, msr:AU15_20505, pht:BLM14_15080, bxe:Bxe_A0172, mad:HP15_3945, sld:T261_0279, mme:Marme_0046, hmi:soil367_01600, msx:AU14_11890, maq:Maqu_2133, sme:SMa0151, mari:ACP86_07250